# Taurine and hypotaurine metabolism - Kordia sp. SMS9
KEGG pathway kos00430
Organism: Kordia sp. SMS9 (Prokaryotes > Bacteria > Bacteroidota > Kordia)
The steps and any description are KEGG's general ones. This genome's genes are matched to them by orthology.
Class: Metabolism > Metabolism of other amino acids

Reactions:
- Taurine => 5-L-Glutamyl-taurine. (5-L-Glutamyl)-peptide + Taurine <=> Peptide + 5-L-Glutamyl-taurine (R01687, EC 2.3.2.2). Catalysed by gamma-glutamyltranspeptidase / glutathione hydrolase: ggt (KORDIASMS9_03418).
- L-Alanine <=> Pyruvate. L-Alanine + NAD+ + H2O <=> Pyruvate + Ammonia + NADH + H+ (R00396, EC 1.4.1.1). Catalysed by alanine dehydrogenase: ald2 (KORDIASMS9_03459).
